One subsystem of EMBL GEMs Caulobacter henricii CB4, a genome-scale metabolic model of Caulobacter henricii CB4: 3 reactions and 3 genes.
The model file names no subsystems; reactions are grouped by the subsystem or pathway that their identifiers have in BiGG, VMH, KEGG or MetaCyc, so a group may be only a fragment of its pathway.

1. HSDx, EC 1.1.1.3
   L-Homoserine + NAD+ <=> L-Aspartate 4-semialdehyde + H+ + NADH  (cytosol)
   Genes: WP_062146804.1

2. L-allo-Threonine Aldolase, EC 4.1.2.5
   L-Allo-threonine => Acetaldehyde + Glycine  (cytosol)
   Genes: WP_062144171.1 or WP_062146857.1

3. Threonine aldolase, EC 4.1.2.5
   L-Threonine => Acetaldehyde + Glycine  (cytosol)
   Genes: WP_062144171.1 or WP_062146857.1

Genes: WP_062146804.1, WP_062144171.1, WP_062146857.1

Subsystem: Glycine, serine, alanine, and threonine metabolism